A KEGG organism pathway
Organism: Nematostella vectensis (starlet sea anemone) (Eukaryotes > Animals > other Eumetazoa > Cnidarians)
The steps and any description are KEGG's general ones. This genome's genes are matched to them by orthology.

[Interactions and regulation (reference wiring, genes placed by orthology)]
Hydroxocobalamin/Cyanocobalamin/Methylcobalamin activates 5510973 [MMACHC] by binding.

[Genes]
5497712: probable lysosomal cobalamin transporter [K14617]
5519625: probable lysosomal cobalamin transporter [K14617]
5500669: ATP-binding cassette sub-family [K05678; EC 7.6.2.8]
member: 1 isoform X1 [K05678; EC 7.6.2.8]
(ALD),: member 2 [EC:7.6.2.4]
5511193: ATP-binding cassette sub-family [K05678; EC 7.6.2.8]
5510973: methylmalonic aciduria and homocystinuria type [K14618; EC 1.16.1.6, 2.5.1.151]

Name of this pathway: Cobalamin transport and metabolism - Nematostella vectensis (starlet sea anemone)
KEGG pathway nve04980
Class: Organismal Systems > Digestive system
